Organism: Thalassovita litoralis. Proteins placed by automatic annotation (unreviewed entries).

Sub-pathway: isocitrate from oxaloacetate
Step 1 of 2: citrate synthase (unknown stereospecificity) (EC 2.3.3.16); citrate (Si)-synthase (EC 2.3.3.1). Genes: SAMN06265173_11932 (A0A521ET21)
  oxaloacetate + acetyl-CoA + H2O = citrate + CoA + H(+) [RHEA:16845]
Step 2 of 2: aconitate hydratase (EC 4.2.1.3); 2-methylisocitrate dehydratase (EC 4.2.1.99). Genes: SAMN06265173_11328 (A0A521E0M4)
  citrate = D-threo-isocitrate [RHEA:10336]
  (2S,3R)-3-hydroxybutane-1,2,3-tricarboxylate = 2-methyl-cis-aconitate + H2O [RHEA:17941]

Sub-pathway: succinate from succinyl-CoA (ligase route)
Step 1 of 1: succinate--CoA ligase (ADP-forming) (EC 6.2.1.5); succinate--CoA ligase (GDP-forming) (EC 6.2.1.4). Genes: sucD (SAMN06265173_11211, A0A521DPE4)
  succinate + ATP + CoA = succinyl-CoA + ADP + phosphate [RHEA:17661]
  GTP + succinate + CoA = succinyl-CoA + GDP + phosphate [RHEA:22120]
Step 1 of 1: succinate--CoA ligase (ADP-forming) (EC 6.2.1.5); succinate--CoA ligase (GDP-forming) (EC 6.2.1.4); malate--CoA ligase (EC 6.2.1.9). Genes: sucC (SAMN06265173_11212, A0A521DQS2)
  succinate + ATP + CoA = succinyl-CoA + ADP + phosphate [RHEA:17661]
  GTP + succinate + CoA = succinyl-CoA + GDP + phosphate [RHEA:22120]
  (S)-malate + ATP + CoA = (S)-malyl-CoA + ADP + phosphate [RHEA:26193]

Sub-pathway: fumarate from succinate (eukaryal route)
Step 1 of 1: succinate dehydrogenase (EC 1.3.5.1). Genes: SAMN06265173_11224 (A0A521DQ14), SAMN06265173_11221 (A0A521DQ21)
  a quinone + succinate = fumarate + a quinol [RHEA:40523]

Sub-pathway: (S)-malate from fumarate
Step 1 of 1: fumarate hydratase (EC 4.2.1.2). Genes: fumC (SAMN06265173_10826, A0A521CWW8)
  (S)-malate = fumarate + H2O [RHEA:12460]

Not placed at a step:
Other members. Genes: SAMN06265173_11220 (A0A521DPR1), SAMN06265173_14111 (A0A521FRM1)

Pathway: tricarboxylic acid cycle (carbohydrate metabolism) in Thalassovita litoralis.
